Pyridoxal 5'-phosphate salvage in Mionectes macconnelli

Class: Cofactor metabolism. Proteins placed by automatic annotation (unreviewed entries).

Sub-pathway: pyridoxal 5'-phosphate from pyridoxal
Step 1 of 1: pyridoxal kinase (EC 2.7.1.35). Genes: Pdxk (MIOMAC_R14118, A0A7K5K1U5)
  pyridoxal + ATP = pyridoxal 5'-phosphate + ADP + H(+) [RHEA:10224]
  pyridoxine + ATP = pyridoxine 5'-phosphate + ADP + H(+) [RHEA:25108]
  pyridoxamine + ATP = pyridoxamine 5'-phosphate + ADP + H(+) [RHEA:25104]

Not placed at a step:
Other members. Genes: Pnpo (MIOMAC_R05794, A0A7K5KPH8)
